Galactose metabolism in Cavenderia fasciculata

Class: Carbohydrate metabolism. Proteins placed by automatic annotation (unreviewed entries).

Member: UDP-glucose 4-epimerase (EC 5.1.3.2). Genes: galE (DFA_04704, F4PQB1), DFA_11052 (F4QEH8)
  UDP-alpha-D-glucose = UDP-alpha-D-galactose [RHEA:22168]
